A KEGG organism pathway
Organism: Bradyrhizobium vignae (Prokaryotes > Bacteria > Alphaproteobacteria > Bradyrhizobium)
Genes are placed on KEGG's reference pathway by orthology. The organism may not use every step.

[Reactions]
Dolichyl phosphate D-mannose + [Protein]-L-serine <=> Dolichyl phosphate + G13027 (R07620, EC 2.4.1.109). Catalysed by dolichyl-phosphate-mannose-protein mannosyltransferase: BRAD3257_6643.

This pathway is Other types of O-glycan biosynthesis - Bradyrhizobium vignae.
KEGG pathway bvz00514
Class: Metabolism > Glycan biosynthesis and metabolism
